One subsystem of EMBL GEMs Microbulbifer variabilis ATCC 700307, a genome-scale metabolic model of Microbulbifer variabilis ATCC 700307: 16 reactions and 12 genes.
The model file names no subsystems; reactions are grouped by the subsystem or pathway that their identifiers have in BiGG, VMH, KEGG or MetaCyc, so a group may be only a fragment of its pathway.

1. Homoserine O trans acetylase, EC 2.3.1.31
   Acetyl-CoA + L-Homoserine ⇌ Coenzyme A + O Acetyl L homoserine  (cytosol)
   Genes: G367_RS0117865 or (metW and metX)

2. O acetylhomoserine  thiol  lyase, EC 2.5.1.49
   Hydrogen sulfide + O Acetyl L homoserine → Acetate + H+ + L-Homocysteine  (cytosol)
   Genes: G367_RS0117865

3. Adenosylhomocysteinase, EC 3.3.1.1
   S-Adenosyl-L-homocysteine + H2O ⇌ Adenosine + L-Homocysteine  (cytosol)
   Genes: ahcY

4. Methionine synthase, EC 2.1.1.13
   5-Methyltetrahydrofolate + L-Homocysteine → H+ + L-Methionine + 5,6,7,8-Tetrahydrofolate  (cytosol)
   Genes: metE or metH

5. Methionine adenosyltransferase, EC 2.5.1.6
   ATP + H2O + L-Methionine → S-Adenosyl-L-methionine + Phosphate + Diphosphate  (cytosol)
   Genes: metK

6. Cytosine 5 methyltransferase, EC 2.1.1.37
   S-Adenosyl-L-methionine + Cytosine ⇌ S-Adenosyl-L-homocysteine + H+ + 5-Methylcytosine  (cytosol)

7. Methionine g lyase, EC 4.4.1.11
   H2O + L-Methionine → 2-Oxobutanoate + Ammonium + Methanethiol  (cytosol)
   Genes: G367_RS0117865

8. Methionine oxidation (spontaneous)
   Hydrogen peroxide + L-Methionine → H2O + L-Methionine Sulfoxide  (cytosol)
   Genes: none (spontaneous)

9. L-methionine-S-oxide reductase, EC 1.8.4.14
   L-Methionine Sulfoxide + Reduced thioredoxin → H2O + L-Methionine + Oxidized thioredoxin  (cytosol)
   Genes: (trxA and msrA) or (msrA and trxA)

10. Methionine oxidation 2 (spontaneous)
   Hydrogen peroxide + L-Methionine → H2O + L-methionine-R-sulfoxide  (cytosol)
   Genes: none (spontaneous)

11. L-methionine-R-sulfoxide reductase, EC 1.8.4.14
   L-methionine-R-sulfoxide + Reduced thioredoxin → H2O + L-Methionine + Oxidized thioredoxin  (cytosol)
   Genes: WP_026305256.1 or (trxA and msrB) or (msrB and trxA)

12. METS, EC 2.1.1.13
   5-Methyltetrahydrofolate + L-Homocysteine → L-Methionine + 5,6,7,8-Tetrahydrofolate  (cytosol)
   Genes: metE or metH

13. Homoserine O-succinyltransferase, EC 2.3.1.46
   L-Homoserine + Succinyl-CoA → Coenzyme A + O-Succinyl-L-homoserine  (cytosol)

14. O-succinylhomoserine lyase (L-cysteine), EC 2.5.1.48
   L-Cysteine + O-Succinyl-L-homoserine → L-Cystathionine + H+ + Succinate  (cytosol)
   Genes: G367_RS0117865

15. Cystathionine b-lyase, EC 4.4.1.8
   L-Cystathionine + H2O → L-Homocysteine + Ammonium + Pyruvate  (cytosol)
   Genes: G367_RS23915 or G367_RS0117865

16. O-succinylhomoserine lyase (H2S), EC 2.5.1.48
   Hydrogen sulfide + O-Succinyl-L-homoserine → H+ + L-Homocysteine + Succinate  (cytosol)
   Genes: G367_RS0117865

Subsystem: Methionine Metabolism